Sucrose metabolism in Enterococcus quebecensis

Class: Glycan biosynthesis. Proteins placed by automatic annotation (unreviewed entries).

Other members. Genes: BCR23_10100 (A0A1E5GR86)
